# RNA processing > organelle machinery > pre-mRNA splicing > mitochondrial RNA splicing > splicing factor (MTL1)

Organism: Aegilops tauschii
Source: MapMan bin assignment (PLAZA 5.0)

Genes assigned to this bin (1):
- AET2Gv20338900

Identifier: 16.11.4.2.5
Parent bin: RNA processing > organelle machinery > pre-mRNA splicing > mitochondrial RNA splicing
